apoptotic cell death pathway
Heterocephalus glaber, Rat Genome Database Pathway Ontology annotations

Apoptosis is a programmed cell death pathway that is characterized by particular morphological features such as membrane blebbing and DNA fragmentation. It can be intrinsic or extrinsic and involves the activation of caspases.

Identifier: PW:0000009
Parent terms: is a programmed cell death pathway
Child terms with annotated genes: intrinsic apoptotic pathway (25); extrinsic apoptotic pathway (85)
Evidence codes: ISO sequence orthology

Genes annotated directly (2):
- Mfn2 (mitofusin 2): ISO PMID:26485208
- Snca (synuclein alpha): ISO PMID:16837598

Further genes annotated to more specific terms (107):
Apaf1, Bnip1, Akt1, Tnf, Rbck1, Dap3, Cyld, Madd, Traf1, Map4k4, Chuk, Cav1, LOC101717182, Smpd2, Sqstm1, Mapk3, Mapk10, Casp7, Prkci, Mapk1, Casp10, Map4k2, Ezr, Mapk14, Bok,
Syk, Faslg, Map3k3, Tab1, Pmaip1, Ikbkb, Fas, Pik3ca, Map3k5, Pdpk1, Tnik, Pik3cb, Map4k5, Cflar, Traf5, Casp8, Bcl2, Htra2, Tab3, Traf2, Tnfsf10, Rela, Casp9, Bad, Smpd1,
Tax1bp1, Itch, Cltc, Map4k3, Btk, Faim2, Cycs, Rnf11, Rfc1, Map2k7, Prkcz, Bcl2l1, Map2k3, Bbc3, Bik, Mapk9, Mapk8, Nrk, Ikbkg, Tnfrsf1a, Tradd, Bid, Nfkb1, Pik3r2, Bnip3,
Src, Rack1, Birc2, Adam17, Pik3r1, Tnfrsf10b, Bcl2a1, Bcl2l10, Rffl, Bcl2l11, Ripk1, Hrk, Map3k1, Mapk11, Stat1, Tab2, Bmf, Sharpin, Bnip3l, Map2k4, Bak1, Nsmaf, Mcl1, Map2k6, Rnf31,
Bax, Map3k7, Tnfrsf1b, Birc3, Bag4, Fadd, Pik3cd
